Organism: Chenopodium quinoa
Source: MapMan bin assignment (MapMan store resource 546)

Genes assigned to this bin (4):
aur62027619-ra, aur62033741-ra, aur62029960-ra, aur62035823-ra

MapMan bin: DNA damage response > homologous recombination repair (HR) > exonuclease (EXO1)
Identifier: 14.3.2
Parent bin: DNA damage response > homologous recombination repair (HR)
